NAD(+) biosynthesis in Kandleria vitulina DSM 20405

Class: Cofactor biosynthesis. Proteins placed by automatic annotation (unreviewed entries).

Sub-pathway: iminoaspartate from L-aspartate (oxidase route)
Step 1 of 1: L-aspartate oxidase (EC 1.4.3.16). Genes: IV49_GL001964 (A0A0R2HJU7)
  L-aspartate + O2 = iminosuccinate + H2O2 [RHEA:25876]

Sub-pathway: nicotinate D-ribonucleotide from nicotinate
Step 1 of 1: nicotinate phosphoribosyltransferase (EC 6.3.4.21). Genes: IV49_GL001977 (A0A0R2H7P5)
  5-phospho-alpha-D-ribose 1-diphosphate + nicotinate + ATP + H2O = nicotinate beta-D-ribonucleotide + ADP + phosphate + diphosphate [RHEA:36163]

Sub-pathway: quinolinate from iminoaspartate
Step 1 of 1: quinolinate synthase (EC 2.5.1.72). Genes: IV49_GL001965 (A0A0R2HG78)
  iminosuccinate + dihydroxyacetone phosphate = quinolinate + phosphate + 2 H2O + H(+) [RHEA:25888]

Sub-pathway: nicotinate D-ribonucleotide from quinolinate
Step 1 of 1: nicotinate-nucleotide diphosphorylase (carboxylating) (EC 2.4.2.19). Genes: IV49_GL001963 (A0A0R2HMJ2)
  nicotinate beta-D-ribonucleotide + CO2 + diphosphate = quinolinate + 5-phospho-alpha-D-ribose 1-diphosphate + 2 H(+) [RHEA:12733]

Sub-pathway: deamido-NAD(+) from nicotinate D-ribonucleotide
Step 1 of 1: nicotinate-nucleotide adenylyltransferase (EC 2.7.7.18); bis(5'-nucleosyl)-tetraphosphatase (symmetrical) (EC 3.6.1.41). Genes: nadD (IV49_GL001208, A0A0R2HM19)
  nicotinate beta-D-ribonucleotide + ATP + H(+) = deamido-NAD(+) + diphosphate [RHEA:22860]
  P(1),P(4)-bis(5'-adenosyl) tetraphosphate + H2O = 2 ADP + 2 H(+) [RHEA:24252]

Sub-pathway: NAD(+) from deamido-NAD(+) (ammonia route)
Step 1 of 1: NAD(+) synthase (EC 6.3.1.5). Genes: IV49_GL001780 (A0A0R2HLJ0)
  deamido-NAD(+) + NH4(+) + ATP = AMP + diphosphate + NAD(+) + H(+) [RHEA:21188]
